Polypeptide chain elongation in Thioploca ingrica

Class: Protein biosynthesis. Proteins placed by automatic annotation (unreviewed entries).

Other members. Genes: efp (THII_0417, A0A090AD47)
